Organism: Cynoglossus semilaevis. Proteins placed by automatic annotation (unreviewed entries).

Sub-pathway: myo-inositol from D-glucose 6-phosphate
Step 1 of 2: inositol-3-phosphate synthase (EC 5.5.1.4). Genes: ENSCSEG00000005218.1 (A0A3P8V4S2)
  D-glucose 6-phosphate = 1D-myo-inositol 3-phosphate [RHEA:10716]
Step 2 of 2: inositol-phosphate phosphatase (EC 3.1.3.25). Genes: ENSCSEG00000019428.1 (A0A3P8WUY0)
  a myo-inositol phosphate + H2O = myo-inositol + phosphate [RHEA:24056]
Step 2 of 2: inositol-phosphate phosphatase (EC 3.1.3.25); D-galactose 1-phosphate phosphatase (EC 3.1.3.94). Genes: ENSCSEG00000015052.1 (A0A3P8WGH3)
  a myo-inositol phosphate + H2O = myo-inositol + phosphate [RHEA:24056]
  alpha-D-glucose 1-phosphate + H2O = D-glucose + phosphate [RHEA:19933]
  adenosine 2'-phosphate + H2O = adenosine + phosphate [RHEA:37343]
  1D-myo-inositol 5-phosphate + H2O = myo-inositol + phosphate [RHEA:44156]
  1D-myo-inositol 2-phosphate + H2O = myo-inositol + phosphate [RHEA:44152]
  glycerol 2-phosphate + H2O = glycerol + phosphate [RHEA:13105]
  1D-myo-inositol 6-phosphate + H2O = myo-inositol + phosphate [RHEA:44160]
  1D-myo-inositol 4-phosphate + H2O = myo-inositol + phosphate [RHEA:30735]
  1D-myo-inositol 3-phosphate + H2O = myo-inositol + phosphate [RHEA:30739]
  1D-myo-inositol 1-phosphate + H2O = myo-inositol + phosphate [RHEA:27670]
  alpha-D-galactose 1-phosphate + H2O = D-galactose + phosphate [RHEA:29315]
  beta-D-fructose 1-phosphate + H2O = D-fructose + phosphate [RHEA:35603]
  D-glucose 6-phosphate + H2O = D-glucose + phosphate [RHEA:16689]
  scyllo-inositol 1-phosphate + H2O = scyllo-inositol + phosphate [RHEA:82131]
Step 2 of 2: inositol-phosphate phosphatase (EC 3.1.3.25); D-galactose 1-phosphate phosphatase (EC 3.1.3.94). Genes: ENSCSEG00000015052.1 (A0A3P8WB85)
  a myo-inositol phosphate + H2O = myo-inositol + phosphate [RHEA:24056]
  1D-myo-inositol 1-phosphate + H2O = myo-inositol + phosphate [RHEA:27670]
  1D-myo-inositol 4-phosphate + H2O = myo-inositol + phosphate [RHEA:30735]
  alpha-D-glucose 1-phosphate + H2O = D-glucose + phosphate [RHEA:19933]
  1D-myo-inositol 2-phosphate + H2O = myo-inositol + phosphate [RHEA:44152]
  1D-myo-inositol 6-phosphate + H2O = myo-inositol + phosphate [RHEA:44160]
  alpha-D-galactose 1-phosphate + H2O = D-galactose + phosphate [RHEA:29315]
  1D-myo-inositol 3-phosphate + H2O = myo-inositol + phosphate [RHEA:30739]
  1D-myo-inositol 5-phosphate + H2O = myo-inositol + phosphate [RHEA:44156]
  adenosine 2'-phosphate + H2O = adenosine + phosphate [RHEA:37343]
  glycerol 2-phosphate + H2O = glycerol + phosphate [RHEA:13105]
  scyllo-inositol 1-phosphate + H2O = scyllo-inositol + phosphate [RHEA:82131]
  beta-D-fructose 1-phosphate + H2O = D-fructose + phosphate [RHEA:35603]
  D-glucose 6-phosphate + H2O = D-glucose + phosphate [RHEA:16689]
Step 2 of 2: inositol-phosphate phosphatase (EC 3.1.3.25); D-galactose 1-phosphate phosphatase (EC 3.1.3.94). Genes: IMPA1 (A0A3P8WUZ3)
  a myo-inositol phosphate + H2O = myo-inositol + phosphate [RHEA:24056]
  adenosine 2'-phosphate + H2O = adenosine + phosphate [RHEA:37343]
  glycerol 2-phosphate + H2O = glycerol + phosphate [RHEA:13105]
  1D-myo-inositol 4-phosphate + H2O = myo-inositol + phosphate [RHEA:30735]
  1D-myo-inositol 6-phosphate + H2O = myo-inositol + phosphate [RHEA:44160]
  1D-myo-inositol 2-phosphate + H2O = myo-inositol + phosphate [RHEA:44152]
  alpha-D-galactose 1-phosphate + H2O = D-galactose + phosphate [RHEA:29315]
  1D-myo-inositol 5-phosphate + H2O = myo-inositol + phosphate [RHEA:44156]
  alpha-D-glucose 1-phosphate + H2O = D-glucose + phosphate [RHEA:19933]
  1D-myo-inositol 1-phosphate + H2O = myo-inositol + phosphate [RHEA:27670]
  1D-myo-inositol 3-phosphate + H2O = myo-inositol + phosphate [RHEA:30739]
  beta-D-fructose 1-phosphate + H2O = D-fructose + phosphate [RHEA:35603]
  scyllo-inositol 1-phosphate + H2O = scyllo-inositol + phosphate [RHEA:82131]
  D-glucose 6-phosphate + H2O = D-glucose + phosphate [RHEA:16689]

Not placed at a step:
Other members. Genes: ENSCSEG00000015052.1 (A0A3P8WG86)

Pathway: myo-inositol biosynthesis (polyol metabolism) in Cynoglossus semilaevis.
